# Sulfur relay system - Sediminicoccus rosea
KEGG pathway srf04122
Organism: Sediminicoccus rosea (Prokaryotes > Bacteria > Alphaproteobacteria > Sediminicoccus)
Derived from the reference map by orthology, which does not show that the pathway is active here.
Class: Genetic Information Processing > Folding, sorting and degradation

[Interactions and regulation (reference wiring, genes placed by orthology)]
LHU95_22060 [iscS]/LHU95_22080 [iscS] activates LHU95_14780 [TST].
LHU95_22060 [iscS]/LHU95_22080 [iscS] activates LHU95_10605 [tusA].
moaD binds moeB.
moaD activates LHU95_12845 [MOCS2B].
LHU95_22060 [iscS]/LHU95_22080 [iscS] activates moeB.

[Genes]
LHU95_22060: aminotransferase class V-fold PLP-dependent enzyme [K04487; EC 2.8.1.7]
LHU95_22080: aminotransferase class V-fold PLP-dependent enzyme [K04487; EC 2.8.1.7]
LHU95_14780: sulfurtransferase [K01011; EC 2.8.1.1, 2.8.1.2]
LHU95_10605: sulfurtransferase TusA family protein [K04085; EC 2.8.1.-]
mnmA (LHU95_22045): tRNA 2-thiouridine(34) synthase MnmA [K00566; EC 2.8.1.13]
LHU95_12845: molybdenum cofactor biosynthesis protein MoaE [K03635; EC 2.8.1.12]
moaA (LHU95_05120): GTP 3',8-cyclase MoaA [K03639; EC 4.1.99.22]
moaD (LHU95_12840): molybdopterin converting factor subunit 1 [K03636]
moeB (LHU95_05460): molybdopterin-synthase adenylyltransferase MoeB [K21029; EC 2.7.7.80]
moaC (LHU95_10300): cyclic pyranopterin monophosphate synthase MoaC [K03637; EC 4.6.1.17]
moaB (LHU95_10275): molybdenum cofactor biosynthesis protein [K03638; EC 2.7.7.75]
thiS (LHU95_21965): sulfur carrier protein ThiS [K03154]
